Cell Envelope Biosynthesis in Sulfitobacter mediterraneus KCTC 32188
Subsystem of EMBL GEMs Sulfitobacter mediterraneus KCTC 32188, a genome-scale metabolic model of Sulfitobacter mediterraneus KCTC 32188. It holds 113 reactions and 45 genes.
The model file names no subsystems; reactions are grouped by the subsystem or pathway that their identifiers have in BiGG, VMH, KEGG or MetaCyc, so a group may be only a fragment of its pathway.

1. 3-oxoacyl-[acyl-carrier-protein] reductase (n-C4:0), EC 1.1.1.100
   Acetoacetyl-ACP + H+ + Nicotinamide adenine dinucleotide phosphate - reduced <-> (3R)-3-Hydroxyacyl-[acyl-carrier protein] + Nicotinamide adenine dinucleotide phosphate  (cytosol)
   Genes: WP_025047261.1 or phbB or WP_025048351.1 or WP_025048894.1 or WP_025049715.1 or WP_025049746.1

2. 3-hydroxyacyl-[acyl-carrier-protein] dehydratase (n-C4:0), EC 4.2.1.58
   (3R)-3-Hydroxyacyl-[acyl-carrier protein] -> But-2-enoyl-[acyl-carrier protein] + H2O  (cytosol)
   Genes: fabZ or fabA

3. Enoyl-[acyl-carrier-protein] reductase (NADH) (n-C4:0), EC 2.3.1.-
   But-2-enoyl-[acyl-carrier protein] + H+ + Nicotinamide adenine dinucleotide - reduced -> Butyryl-ACP (n-C4:0ACP) + Nicotinamide adenine dinucleotide  (cytosol)
   Genes: WP_025046652.1 or WP_025049036.1

4. 3-oxoacyl-[acyl-carrier-protein] synthase (n-C6:0), EC 2.3.1.86
   Butyryl-ACP (n-C4:0ACP) + H+ + Malonyl-[acyl-carrier protein] -> 3-Oxohexanoyl-[acyl-carrier protein] + Acyl carrier protein + CO2  (cytosol)
   Genes: WP_025046359.1 or fabF or WP_025049071.1 or WP_025049810.1

5. 3-oxoacyl-[acyl-carrier-protein] reductase (n-C6:0), EC 2.3.1.86
   3-Oxohexanoyl-[acyl-carrier protein] + H+ + Nicotinamide adenine dinucleotide phosphate - reduced <-> (R)-3-Hydroxyhexanoyl-[acyl-carrier protein] + Nicotinamide adenine dinucleotide phosphate  (cytosol)
   Genes: WP_025047261.1 or phbB or WP_025048351.1 or WP_025048894.1 or WP_025049715.1 or WP_025049746.1

6. 3-hydroxyacyl-[acyl-carrier-protein] dehydratase (n-C6:0), EC 4.2.1.59
   (R)-3-Hydroxyhexanoyl-[acyl-carrier protein] -> H2O + Trans-Hex-2-enoyl-[acyl-carrier protein]  (cytosol)
   Genes: fabZ or fabA

7. Enoyl-[acyl-carrier-protein] reductase (NADH) (n-C6:0), EC 2.3.1.-
   H+ + Nicotinamide adenine dinucleotide - reduced + Trans-Hex-2-enoyl-[acyl-carrier protein] -> Hexanoyl-ACP (n-C6:0ACP) + Nicotinamide adenine dinucleotide  (cytosol)
   Genes: WP_025046652.1 or WP_025049036.1

8. 3-oxoacyl-[acyl-carrier-protein] synthase (n-C8:0), EC 2.3.1.86
   H+ + Hexanoyl-ACP (n-C6:0ACP) + Malonyl-[acyl-carrier protein] -> 3-Oxooctanoyl-[acyl-carrier protein] + Acyl carrier protein + CO2  (cytosol)
   Genes: WP_025046359.1 or fabF or WP_025049071.1 or WP_025049810.1

9. 3-oxoacyl-[acyl-carrier-protein] reductase (n-C8:0), EC 2.3.1.86
   3-Oxooctanoyl-[acyl-carrier protein] + H+ + Nicotinamide adenine dinucleotide phosphate - reduced <-> (R)-3-Hydroxyoctanoyl-[acyl-carrier protein] + Nicotinamide adenine dinucleotide phosphate  (cytosol)
   Genes: WP_025047261.1 or phbB or WP_025048351.1 or WP_025048894.1 or WP_025049715.1 or WP_025049746.1

10. 3-hydroxyacyl-[acyl-carrier-protein] dehydratase (n-C8:0), EC 4.2.1.59
   (R)-3-Hydroxyoctanoyl-[acyl-carrier protein] -> H2O + Trans-Oct-2-enoyl-[acyl-carrier protein]  (cytosol)
   Genes: fabZ or fabA

11. Enoyl-[acyl-carrier-protein] reductase (NADH) (n-C8:0), EC 2.3.1.-
   H+ + Nicotinamide adenine dinucleotide - reduced + Trans-Oct-2-enoyl-[acyl-carrier protein] -> Nicotinamide adenine dinucleotide + Octanoyl-ACP (n-C8:0ACP)  (cytosol)
   Genes: WP_025046652.1 or WP_025049036.1

12. 3-oxoacyl-[acyl-carrier-protein] synthase (n-C10:0), EC 2.3.1.86
   H+ + Malonyl-[acyl-carrier protein] + Octanoyl-ACP (n-C8:0ACP) -> 3-Oxodecanoyl-[acyl-carrier protein] + Acyl carrier protein + CO2  (cytosol)
   Genes: WP_025046359.1 or fabF or WP_025049071.1 or WP_025049810.1

13. 3-oxoacyl-[acyl-carrier-protein] reductase (n-C10:0), EC 2.3.1.86
   3-Oxodecanoyl-[acyl-carrier protein] + H+ + Nicotinamide adenine dinucleotide phosphate - reduced <-> (R)-3-Hydroxydecanoyl-[acyl-carrier protein] + Nicotinamide adenine dinucleotide phosphate  (cytosol)
   Genes: WP_025047261.1 or phbB or WP_025048351.1 or WP_025048894.1 or WP_025049715.1 or WP_025049746.1

14. 3-hydroxyacyl-[acyl-carrier-protein] dehydratase (n-C10:0), EC 4.2.1.59
   (R)-3-Hydroxydecanoyl-[acyl-carrier protein] -> H2O + Trans-Dec-2-enoyl-[acyl-carrier protein]  (cytosol)
   Genes: fabZ or fabA

15. Enoyl-[acyl-carrier-protein] reductase (NADH) (n-C10:0), EC 2.3.1.-
   H+ + Nicotinamide adenine dinucleotide - reduced + Trans-Dec-2-enoyl-[acyl-carrier protein] -> Decanoyl-ACP (n-C10:0ACP) + Nicotinamide adenine dinucleotide  (cytosol)
   Genes: WP_025046652.1 or WP_025049036.1

16. 3-oxoacyl-[acyl-carrier-protein] synthase (n-C12:0), EC 2.3.1.86
   Decanoyl-ACP (n-C10:0ACP) + H+ + Malonyl-[acyl-carrier protein] -> 3-Oxododecanoyl-[acyl-carrier protein] + Acyl carrier protein + CO2  (cytosol)
   Genes: WP_025046359.1 or fabF or WP_025049071.1 or WP_025049810.1

17. 3-oxoacyl-[acyl-carrier-protein] reductase (n-C12:0), EC 2.3.1.86
   3-Oxododecanoyl-[acyl-carrier protein] + H+ + Nicotinamide adenine dinucleotide phosphate - reduced <-> (R)-3-Hydroxydodecanoyl-[acyl-carrier protein] + Nicotinamide adenine dinucleotide phosphate  (cytosol)
   Genes: WP_025047261.1 or phbB or WP_025048351.1 or WP_025048894.1 or WP_025049715.1 or WP_025049746.1

18. 3-hydroxyacyl-[acyl-carrier-protein] dehydratase (n-C12:0), EC 4.2.1.59
   (R)-3-Hydroxydodecanoyl-[acyl-carrier protein] -> H2O + Trans-Dodec-2-enoyl-[acyl-carrier protein]  (cytosol)
   Genes: fabZ or fabA

19. Enoyl-[acyl-carrier-protein] reductase (NADH) (n-C12:0), EC 2.3.1.-
   H+ + Nicotinamide adenine dinucleotide - reduced + Trans-Dodec-2-enoyl-[acyl-carrier protein] -> Dodecanoyl-ACP (n-C12:0ACP) + Nicotinamide adenine dinucleotide  (cytosol)
   Genes: WP_025046652.1 or WP_025049036.1

20. 3-oxoacyl-[acyl-carrier-protein] synthase (n-C14:0), EC 2.3.1.86
   Dodecanoyl-ACP (n-C12:0ACP) + H+ + Malonyl-[acyl-carrier protein] -> 3-Oxotetradecanoyl-[acyl-carrier protein] + Acyl carrier protein + CO2  (cytosol)
   Genes: WP_025046359.1 or fabF or WP_025049071.1 or WP_025049810.1

21. 3-oxoacyl-[acyl-carrier-protein] reductase (n-C14:0), EC 2.3.1.86
   3-Oxotetradecanoyl-[acyl-carrier protein] + H+ + Nicotinamide adenine dinucleotide phosphate - reduced <-> (R)-3-Hydroxytetradecanoyl-[acyl-carrier protein] + Nicotinamide adenine dinucleotide phosphate  (cytosol)
   Genes: WP_025047261.1 or phbB or WP_025048351.1 or WP_025048894.1 or WP_025049715.1 or WP_025049746.1

22. 3-hydroxyacyl-[acyl-carrier-protein] dehydratase (n-C14:0), EC 4.2.1.59
   (R)-3-Hydroxytetradecanoyl-[acyl-carrier protein] -> H2O + Trans-Tetradec-2-enoyl-[acyl-carrier protein]  (cytosol)
   Genes: fabZ or fabA

23. Enoyl-[acyl-carrier-protein] reductase (NADH) (n-C14:0), EC 2.3.1.-
   H+ + Nicotinamide adenine dinucleotide - reduced + Trans-Tetradec-2-enoyl-[acyl-carrier protein] -> Myristoyl-ACP (n-C14:0ACP) + Nicotinamide adenine dinucleotide  (cytosol)
   Genes: WP_025046652.1 or WP_025049036.1

24. 3-oxoacyl-[acyl-carrier-protein] synthase (n-C16:0), EC 2.3.1.86
   H+ + Malonyl-[acyl-carrier protein] + Myristoyl-ACP (n-C14:0ACP) -> 3-Oxohexadecanoyl-[acyl-carrier protein] + Acyl carrier protein + CO2  (cytosol)
   Genes: WP_025046359.1 or fabF or WP_025049071.1 or WP_025049810.1

25. 3-oxoacyl-[acyl-carrier-protein] reductase (n-C16:0), EC 2.3.1.86
   3-Oxohexadecanoyl-[acyl-carrier protein] + H+ + Nicotinamide adenine dinucleotide phosphate - reduced <-> R-3-hydroxypalmitoyl-[acyl-carrier protein] + Nicotinamide adenine dinucleotide phosphate  (cytosol)
   Genes: WP_025047261.1 or phbB or WP_025048351.1 or WP_025048894.1 or WP_025049715.1 or WP_025049746.1

26. 3-hydroxyacyl-[acyl-carrier-protein] dehydratase (n-C16:0), EC 4.2.1.59
   R-3-hydroxypalmitoyl-[acyl-carrier protein] -> H2O + Trans-Hexadec-2-enoyl-[acyl-carrier protein]  (cytosol)
   Genes: fabZ or fabA

27. Enoyl-[acyl-carrier-protein] reductase (NADH) (n-C16:0), EC 1.3.1.9
   H+ + Nicotinamide adenine dinucleotide - reduced + Trans-Hexadec-2-enoyl-[acyl-carrier protein] -> Nicotinamide adenine dinucleotide + Palmitoyl-ACP (n-C16:0ACP)  (cytosol)
   Genes: WP_025046652.1 or WP_025049036.1

28. 3-oxoacyl-[acyl-carrier-protein] synthase (n-C18:0), EC 2.3.1.41
   H+ + Malonyl-[acyl-carrier protein] + Palmitoyl-ACP (n-C16:0ACP) -> 3-Oxooctadecanoyl-[acyl-carrier protein] + Acyl carrier protein + CO2  (cytosol)
   Genes: WP_025046359.1 or fabF or WP_025049071.1 or WP_025049810.1

29. 3-oxoacyl-[acyl-carrier-protein] reductase (n-C18:0), EC 1.1.1.100
   3-Oxooctadecanoyl-[acyl-carrier protein] + H+ + Nicotinamide adenine dinucleotide phosphate - reduced <-> (R)-3-Hydroxyoctadecanoyl-[acyl-carrier protein] + Nicotinamide adenine dinucleotide phosphate  (cytosol)
   Genes: WP_025047261.1 or phbB or WP_025048351.1 or WP_025048894.1 or WP_025049715.1 or WP_025049746.1

30. 3-hydroxyacyl-[acyl-carrier-protein] dehydratase (n-C18:0), EC 4.2.1.61
   (R)-3-Hydroxyoctadecanoyl-[acyl-carrier protein] -> H2O + Trans-octadec-2-enoyl-[acyl-carrier protein]  (cytosol)
   Genes: fabZ or fabA

31. Enoyl-[acyl-carrier-protein] reductase (NADH) (n-C18:0), EC 1.3.1.9
   H+ + Nicotinamide adenine dinucleotide - reduced + Trans-octadec-2-enoyl-[acyl-carrier protein] -> Nicotinamide adenine dinucleotide + Octadecanoyl-ACP (n-C18:0ACP)  (cytosol)
   Genes: WP_025046652.1 or WP_025049036.1

32. Enoyl-[acyl-carrier-protein] reductase (NADPH) (n-C18:0), EC 1.3.1.10
   H+ + Nicotinamide adenine dinucleotide phosphate - reduced + Trans-octadec-2-enoyl-[acyl-carrier protein] -> Nicotinamide adenine dinucleotide phosphate + Octadecanoyl-ACP (n-C18:0ACP)  (cytosol)
   Genes: WP_025049036.1

33. Acyl-[acyl-carrier-protein] synthetase  (n-C14:1), EC 6.2.1.20
   Acyl carrier protein + ATP + Tetradecenoate (n-C14:1) -> AMP + Diphosphate + Cis-tetradec-7-enoyl-[acyl-carrier protein] (n-C14:1)  (cytosol)

34. 3-oxoacyl-[acyl-carrier-protein] synthase (n-C16:1), EC 2.3.1.41
   H+ + Malonyl-[acyl-carrier protein] + Cis-tetradec-7-enoyl-[acyl-carrier protein] (n-C14:1) -> 3-oxo-cis-palm-9-eoyl-[acyl-carrier protein] + Acyl carrier protein + CO2  (cytosol)
   Genes: WP_025046359.1 or fabF or WP_025049071.1 or WP_025049810.1

35. 3-oxoacyl-[acyl-carrier-protein] reductase (n-C16:1), EC 1.1.1.100
   3-oxo-cis-palm-9-eoyl-[acyl-carrier protein] + H+ + Nicotinamide adenine dinucleotide phosphate - reduced -> (R)-3-hydroxy-cis-palm-9-eoyl-[acyl-carrier protein] + Nicotinamide adenine dinucleotide phosphate  (cytosol)
   Genes: WP_025047261.1 or phbB or WP_025048351.1 or WP_025048894.1 or WP_025049715.1 or WP_025049746.1

36. 3-hydroxyacyl-[acyl-carrier-protein] dehydratase (n-C16:1), EC 4.2.1.61
   (R)-3-hydroxy-cis-palm-9-eoyl-[acyl-carrier protein] -> H2O + Trans-3-cis-9-palmitoleoyl-[acyl-carrier protein]  (cytosol)
   Genes: fabZ or fabA

37. Enoyl-[acyl-carrier-protein] reductase (NADH) (n-C16:1), EC 1.3.1.9
   H+ + Nicotinamide adenine dinucleotide - reduced + Trans-3-cis-9-palmitoleoyl-[acyl-carrier protein] -> Cis-hexadec-9-enoyl-[acyl-carrier protein] (n-C16:1) + Nicotinamide adenine dinucleotide  (cytosol)
   Genes: WP_025046652.1 or WP_025049036.1

38. 3-oxoacyl-[acyl-carrier-protein] synthase (n-C18:1), EC 2.3.1.179
   H+ + Cis-hexadec-9-enoyl-[acyl-carrier protein] (n-C16:1) + Malonyl-[acyl-carrier protein] -> 3-oxo-cis-vacc-11-enoyl-[acyl-carrier protein] + Acyl carrier protein + CO2  (cytosol)
   Genes: WP_025046359.1 or fabF or WP_025049071.1 or WP_025049810.1

39. 3-oxoacyl-[acyl-carrier-protein] reductase (n-C18:1), EC 1.1.1.100
   3-oxo-cis-vacc-11-enoyl-[acyl-carrier protein] + H+ + Nicotinamide adenine dinucleotide phosphate - reduced -> (R)-3-hydroxy-cis-vacc-11-enoyl-[acyl-carrier protein] + Nicotinamide adenine dinucleotide phosphate  (cytosol)
   Genes: WP_025047261.1 or phbB or WP_025048351.1 or WP_025048894.1 or WP_025049715.1 or WP_025049746.1

40. 3-hydroxyacyl-[acyl-carrier-protein] dehydratase (n-C18:1), EC 4.2.1.61
   (R)-3-hydroxy-cis-vacc-11-enoyl-[acyl-carrier protein] -> H2O + Trans-3-cis-11-vacceoyl-[acyl-carrier protein]  (cytosol)
   Genes: fabZ or fabA

41. Enoyl-[acyl-carrier-protein] reductase (NADH) (n-C18:1), EC 1.3.1.9
   H+ + Nicotinamide adenine dinucleotide - reduced + Trans-3-cis-11-vacceoyl-[acyl-carrier protein] -> Nicotinamide adenine dinucleotide + Cis-octadec-11-enoyl-[acyl-carrier protein] (n-C18:1)  (cytosol)
   Genes: WP_025046652.1 or WP_025049036.1

42. Enoyl-[acyl-carrier-protein] reductase (NADPH) (n-C18:1), EC 1.3.1.10
   H+ + Nicotinamide adenine dinucleotide phosphate - reduced + Trans-3-cis-11-vacceoyl-[acyl-carrier protein] -> Nicotinamide adenine dinucleotide phosphate + Cis-octadec-11-enoyl-[acyl-carrier protein] (n-C18:1)  (cytosol)
   Genes: WP_025049036.1

43. Acyl-[acyl-carrier-protein] synthetase  (n-C12:0), EC 6.2.1.
   Acyl carrier protein + ATP + Dodecanoate (n-C12:0) -> AMP + Dodecanoyl-ACP (n-C12:0ACP) + Diphosphate  (cytosol)

44. Acyl-[acyl-carrier-protein] synthetase  (n-C10:0), EC 6.2.1.20
   Acyl carrier protein + ATP + Decanoate (n-C10:0) -> AMP + Decanoyl-ACP (n-C10:0ACP) + Diphosphate  (cytosol)

45. Acyl-[acyl-carrier-protein] synthetase  (n-C8:0), EC 6.2.1.
   Acyl carrier protein + ATP + Octanoate (n-C8:0) -> AMP + Octanoyl-ACP (n-C8:0ACP) + Diphosphate  (cytosol)

46. Enoyl-[acyl-carrier-protein] reductase (NADPH) (n-C16:1), EC 1.3.1.10
   H+ + Nicotinamide adenine dinucleotide phosphate - reduced + Trans-3-cis-9-palmitoleoyl-[acyl-carrier protein] -> Cis-hexadec-9-enoyl-[acyl-carrier protein] (n-C16:1) + Nicotinamide adenine dinucleotide phosphate  (cytosol)
   Genes: WP_025049036.1

47. Enoyl-[acyl-carrier-protein] reductase (NADPH) (n-C16:0), EC 1.3.1.10
   H+ + Nicotinamide adenine dinucleotide phosphate - reduced + Trans-Hexadec-2-enoyl-[acyl-carrier protein] -> Nicotinamide adenine dinucleotide phosphate + Palmitoyl-ACP (n-C16:0ACP)  (cytosol)
   Genes: WP_025049036.1

48. Enoyl-[acyl-carrier-protein] reductase (NADPH) (n-C14:0), EC 2.3.1.86
   H+ + Nicotinamide adenine dinucleotide phosphate - reduced + Trans-Tetradec-2-enoyl-[acyl-carrier protein] -> Myristoyl-ACP (n-C14:0ACP) + Nicotinamide adenine dinucleotide phosphate  (cytosol)
   Genes: WP_025049036.1

49. Enoyl-[acyl-carrier-protein] reductase (NADPH) (n-C12:0), EC 2.3.1.86
   H+ + Nicotinamide adenine dinucleotide phosphate - reduced + Trans-Dodec-2-enoyl-[acyl-carrier protein] -> Dodecanoyl-ACP (n-C12:0ACP) + Nicotinamide adenine dinucleotide phosphate  (cytosol)
   Genes: WP_025049036.1

50. Enoyl-[acyl-carrier-protein] reductase (NADPH) (n-C10:0), EC 2.3.1.86
   H+ + Nicotinamide adenine dinucleotide phosphate - reduced + Trans-Dec-2-enoyl-[acyl-carrier protein] -> Decanoyl-ACP (n-C10:0ACP) + Nicotinamide adenine dinucleotide phosphate  (cytosol)
   Genes: WP_025049036.1

51. Trans-2-decenoyl-ACP isomerase
   Trans-Dec-2-enoyl-[acyl-carrier protein] <-> Cis-dec-3-enoyl-[acyl-carrier protein] (n-C10:1)  (cytosol)
   Genes: fabZ or fabA

52. 3-oxoacyl-[acyl-carrier-protein] synthase (n-C12:1), EC 2.3.1.41
   Cis-dec-3-enoyl-[acyl-carrier protein] (n-C10:1) + H+ + Malonyl-[acyl-carrier protein] -> 3-oxo-cis-dodec-5-enoyl-[acyl-carrier protein] + Acyl carrier protein + CO2  (cytosol)
   Genes: WP_025046359.1 or fabF or WP_025049071.1 or WP_025049810.1

53. 3-oxoacyl-[acyl-carrier-protein] reductase (n-C12:1), EC 1.1.1.100
   3-oxo-cis-dodec-5-enoyl-[acyl-carrier protein] + H+ + Nicotinamide adenine dinucleotide phosphate - reduced -> (R)-3-hydroxy-cis-dodec-5-enoyl-[acyl-carrier protein] + Nicotinamide adenine dinucleotide phosphate  (cytosol)
   Genes: WP_025047261.1 or phbB or WP_025048351.1 or WP_025048894.1 or WP_025049715.1 or WP_025049746.1

54. 3-hydroxyacyl-[acyl-carrier-protein] dehydratase (n-C12:1), EC 4.2.1.61
   (R)-3-hydroxy-cis-dodec-5-enoyl-[acyl-carrier protein] -> H2O + Trans-3-cis-5-dodecenoyl-[acyl-carrier protein]  (cytosol)
   Genes: fabZ or fabA

55. Enoyl-[acyl-carrier-protein] reductase (NADH) (n-C12:1), EC 1.3.1.9
   H+ + Nicotinamide adenine dinucleotide - reduced + Trans-3-cis-5-dodecenoyl-[acyl-carrier protein] -> Cis-dodec-5-enoyl-[acyl-carrier protein] (n-C12:1) + Nicotinamide adenine dinucleotide  (cytosol)
   Genes: WP_025046652.1 or WP_025049036.1

56. 3-oxoacyl-[acyl-carrier-protein] synthase (n-C14:1), EC 2.3.1.41
   Cis-dodec-5-enoyl-[acyl-carrier protein] (n-C12:1) + H+ + Malonyl-[acyl-carrier protein] -> 3-oxo-cis-myristol-7-eoyl-[acyl-carrier protein] + Acyl carrier protein + CO2  (cytosol)
   Genes: WP_025046359.1 or fabF or WP_025049071.1 or WP_025049810.1

57. 3-oxoacyl-[acyl-carrier-protein] reductase (n-C14:1), EC 1.1.1.100
   3-oxo-cis-myristol-7-eoyl-[acyl-carrier protein] + H+ + Nicotinamide adenine dinucleotide phosphate - reduced -> (R)-3-hydroxy-cis-myristol-7-eoyl-[acyl-carrier protein] + Nicotinamide adenine dinucleotide phosphate  (cytosol)
   Genes: WP_025047261.1 or phbB or WP_025048351.1 or WP_025048894.1 or WP_025049715.1 or WP_025049746.1

58. 3-hydroxyacyl-[acyl-carrier-protein] dehydratase (n-C14:1), EC 4.2.1.61
   (R)-3-hydroxy-cis-myristol-7-eoyl-[acyl-carrier protein] -> H2O + Trans-3-cis-7-myristoleoyl-[acyl-carrier protein]  (cytosol)
   Genes: fabZ or fabA

59. Enoyl-[acyl-carrier-protein] reductase (NADH) (n-C14:1), EC 1.3.1.9
   H+ + Nicotinamide adenine dinucleotide - reduced + Trans-3-cis-7-myristoleoyl-[acyl-carrier protein] -> Nicotinamide adenine dinucleotide + Cis-tetradec-7-enoyl-[acyl-carrier protein] (n-C14:1)  (cytosol)
   Genes: WP_025046652.1 or WP_025049036.1

60. Enoyl-[acyl-carrier-protein] reductase (NADPH) (n-C14:1), EC 1.3.1.10
   H+ + Nicotinamide adenine dinucleotide phosphate - reduced + Trans-3-cis-7-myristoleoyl-[acyl-carrier protein] -> Nicotinamide adenine dinucleotide phosphate + Cis-tetradec-7-enoyl-[acyl-carrier protein] (n-C14:1)  (cytosol)
   Genes: WP_025049036.1

61. Enoyl-[acyl-carrier-protein] reductase (NADPH) (n-C12:1), EC 1.3.1.10
   H+ + Nicotinamide adenine dinucleotide phosphate - reduced + Trans-3-cis-5-dodecenoyl-[acyl-carrier protein] -> Cis-dodec-5-enoyl-[acyl-carrier protein] (n-C12:1) + Nicotinamide adenine dinucleotide phosphate  (cytosol)
   Genes: WP_025049036.1

62. Enoyl-[acyl-carrier-protein] reductase (NADPH) (n-C8:0), EC 2.3.1.86
   H+ + Nicotinamide adenine dinucleotide phosphate - reduced + Trans-Oct-2-enoyl-[acyl-carrier protein] -> Nicotinamide adenine dinucleotide phosphate + Octanoyl-ACP (n-C8:0ACP)  (cytosol)
   Genes: WP_025049036.1

63. Enoyl-[acyl-carrier-protein] reductase (NADPH) (n-C6:0), EC 2.3.1.86
   H+ + Nicotinamide adenine dinucleotide phosphate - reduced + Trans-Hex-2-enoyl-[acyl-carrier protein] -> Hexanoyl-ACP (n-C6:0ACP) + Nicotinamide adenine dinucleotide phosphate  (cytosol)
   Genes: WP_025049036.1

64. Enoyl-[acyl-carrier-protein] reductase (NADPH) (n-C4:0), EC 2.3.1.86
   But-2-enoyl-[acyl-carrier protein] + H+ + Nicotinamide adenine dinucleotide phosphate - reduced -> Butyryl-ACP (n-C4:0ACP) + Nicotinamide adenine dinucleotide phosphate  (cytosol)
   Genes: WP_025049036.1

65. D-alanine-D-alanine ligase (reversible), EC 6.3.2.4
   2 D-Alanine + ATP <-> ADP + D-Alanyl-D-alanine + H+ + Phosphate  (cytosol)
   Genes: WP_081785711.1

66. UDP-N-acetylmuramoyl-L-alanyl-D-glutamyl-meso-2,6-diaminopimeloyl-D-alanyl-D-alanine synthetase, EC 6.3.2.10
   D-Alanyl-D-alanine + ATP + UDP-N-acetylmuramoyl-L-alanyl-D-gamma-glutamyl-meso-2,6-diaminopimelate -> ADP + H+ + Phosphate + UDP-N-acetylmuramoyl-L-alanyl-D-glutamyl-meso-2,6-diaminopimeloyl-D-alanyl-D-alanine  (cytosol)
   Genes: WP_025048857.1

67. Phospho-N-acetylmuramoyl-pentapeptide-transferase (meso-2,6-diaminopimelate), EC 2.7.8.13
   Undecaprenyl phosphate + UDP-N-acetylmuramoyl-L-alanyl-D-glutamyl-meso-2,6-diaminopimeloyl-D-alanyl-D-alanine -> Undecaprenyl-diphospho-N-acetylmuramoyl-L-alanyl-D-glutamyl-meso-2,6-diaminopimeloyl-D-alanyl-D-alanine + UMP  (cytosol)
   Genes: mraY

68. UDP-N-acetylglucosamine-N-acetylmuramyl-(pentapeptide)pyrophosphoryl-undecaprenol N-acetylglucosamine transferase, EC 2.4.1.227
   UDP-N-acetyl-D-glucosamine + Undecaprenyl-diphospho-N-acetylmuramoyl-L-alanyl-D-glutamyl-meso-2,6-diaminopimeloyl-D-alanyl-D-alanine -> H+ + Undecaprenyl-diphospho-N-acetylmuramoyl-(N-acetylglucosamine)-L-ala-D-glu-meso-2,6-diaminopimeloyl-D-ala-D-ala + UDP  (cytosol)
   Genes: WP_025048864.1

69. Fatty-acid-CoA ligase (decanoate transport via vectoral Co-A coupling)
   ATP [cytosol] + Coenzyme A [cytosol] + Decanoate (n-C10:0) [periplasm] + H+ [periplasm] -> AMP [cytosol] + Decanoyl-CoA (n-C10:0CoA) [cytosol] + H+ [cytosol] + Diphosphate [cytosol]
   Genes: WP_025046243.1 or WP_025047516.1

70. Fatty-acid-CoA thioesterase (decanoate), EC 3.1.2.2
   Decanoyl-CoA (n-C10:0CoA) + H2O -> Coenzyme A + Decanoate (n-C10:0) + H+  (cytosol)
   Genes: WP_025046885.1

71. Fatty-acid-CoA ligase (dodecanoate transport via vectoral Co-A coupling)
   ATP [cytosol] + Coenzyme A [cytosol] + Dodecanoate (n-C12:0) [periplasm] + H+ [periplasm] -> AMP [cytosol] + Dodecanoyl-CoA (n-C12:0CoA) [cytosol] + H+ [cytosol] + Diphosphate [cytosol]
   Genes: WP_025046243.1 or WP_025047516.1

72. Fatty-acid-CoA thioesterase (dodecanoate), EC 3.1.2.2
   Dodecanoyl-CoA (n-C12:0CoA) + H2O -> Coenzyme A + Dodecanoate (n-C12:0) + H+  (cytosol)
   Genes: WP_025046885.1

73. Fatty-acid-CoA ligase (tetradecanoate transport via vectoral Co-A coupling)
   ATP [cytosol] + Coenzyme A [cytosol] + H+ [periplasm] + Tetradecanoate (n-C14:0) [periplasm] -> AMP [cytosol] + H+ [cytosol] + Diphosphate [cytosol] + Tetradecanoyl-CoA (n-C14:0CoA) [cytosol]
   Genes: WP_025046243.1 or WP_025047516.1

74. Fatty-acid-CoA thioesterase (tetradecanoate), EC 3.1.2.2
   H2O + Tetradecanoyl-CoA (n-C14:0CoA) -> Coenzyme A + H+ + Tetradecanoate (n-C14:0)  (cytosol)
   Genes: WP_025046885.1

75. Fatty-acid-CoA ligase (tetradecenoate transport via vectoral Co-A coupling)
   ATP [cytosol] + Coenzyme A [cytosol] + H+ [periplasm] + Tetradecenoate (n-C14:1) [periplasm] -> AMP [cytosol] + H+ [cytosol] + Diphosphate [cytosol] + Tetradecenoyl-CoA (n-C14:1CoA) [cytosol]
   Genes: WP_025046243.1 or WP_025047516.1

76. Fatty-acid-CoA thioesterase (tetradecenoate)
   H2O + Tetradecenoyl-CoA (n-C14:1CoA) -> Coenzyme A + H+ + Tetradecenoate (n-C14:1)  (cytosol)
   Genes: WP_025046885.1

77. Fatty-acid-CoA ligase (hexadecanoate transport via vectoral Co-A coupling)
   ATP [cytosol] + Coenzyme A [cytosol] + H+ [periplasm] + Hexadecanoate (n-C16:0) [periplasm] -> AMP [cytosol] + H+ [cytosol] + Palmitoyl-CoA (n-C16:0CoA) [cytosol] + Diphosphate [cytosol]
   Genes: WP_025046243.1 or WP_025047516.1

78. Fatty-acid-CoA thioesterase (hexadecanoate), EC 3.1.2.22
   H2O + Palmitoyl-CoA (n-C16:0CoA) -> Coenzyme A + H+ + Hexadecanoate (n-C16:0)  (cytosol)
   Genes: WP_025046885.1

79. Fatty-acid-CoA ligase (hexadecenoate transport via vectoral Co-A coupling)
   ATP [cytosol] + Coenzyme A [cytosol] + H+ [periplasm] + Hexadecenoate (n-C16:1) [periplasm] -> AMP [cytosol] + H+ [cytosol] + Hexadecenoyl-CoA (n-C16:1CoA) [cytosol] + Diphosphate [cytosol]
   Genes: WP_025046243.1 or WP_025047516.1

80. Fatty-acid-CoA thioesterase (hexadecenoate)
   H2O + Hexadecenoyl-CoA (n-C16:1CoA) -> Coenzyme A + H+ + Hexadecenoate (n-C16:1)  (cytosol)
   Genes: WP_025046885.1

81. Fatty-acid-CoA ligase (octadecanoate transport via vectoral Co-A coupling)
   ATP [cytosol] + Coenzyme A [cytosol] + H+ [periplasm] + Octadecanoate (n-C18:0) [periplasm] -> AMP [cytosol] + H+ [cytosol] + Diphosphate [cytosol] + Stearoyl-CoA (n-C18:0CoA) [cytosol]
   Genes: WP_025046243.1 or WP_025047516.1

82. Fatty-acid-CoA thioesterase (octadecanoate), EC 3.1.2.2
   H2O + Stearoyl-CoA (n-C18:0CoA) -> Coenzyme A + H+ + Octadecanoate (n-C18:0)  (cytosol)
   Genes: WP_025046885.1

83. Fatty-acid-CoA ligase (octadecenoate transport via vectoral Co-A coupling)
   ATP [cytosol] + Coenzyme A [cytosol] + H+ [periplasm] + Octadecenoate (n-C18:1) [periplasm] -> AMP [cytosol] + H+ [cytosol] + Octadecenoyl-CoA (n-C18:1CoA) [cytosol] + Diphosphate [cytosol]
   Genes: WP_025046243.1 or WP_025047516.1

84. Fatty-acid-CoA thioesterase (octadecenoate)
   H2O + Octadecenoyl-CoA (n-C18:1CoA) -> Coenzyme A + H+ + Octadecenoate (n-C18:1)  (cytosol)
   Genes: WP_025046885.1

85. Fatty-acid-CoA ligase (hexanoate transport via vectoral Co-A coupling)
   ATP [cytosol] + Coenzyme A [cytosol] + H+ [periplasm] + Hexanoate (n-C6:0) [periplasm] -> AMP [cytosol] + H+ [cytosol] + Hexanoyl-CoA (n-C6:0CoA) [cytosol] + Diphosphate [cytosol]
   Genes: WP_025046243.1 or WP_025047516.1

86. Fatty-acid-CoA thioesterase (hexanoate)
   H2O + Hexanoyl-CoA (n-C6:0CoA) -> Coenzyme A + H+ + Hexanoate (n-C6:0)  (cytosol)
   Genes: WP_025046885.1

87. Fatty-acid-CoA ligase (octanoate transport via vectoral Co-A coupling)
   ATP [cytosol] + Coenzyme A [cytosol] + H+ [periplasm] + Octanoate (n-C8:0) [periplasm] -> AMP [cytosol] + H+ [cytosol] + Octanoyl-CoA (n-C8:0CoA) [cytosol] + Diphosphate [cytosol]
   Genes: WP_025046243.1 or WP_025047516.1

88. Fatty-acid-CoA thioesterase (octanoate)
   H2O + Octanoyl-CoA (n-C8:0CoA) -> Coenzyme A + H+ + Octanoate (n-C8:0)  (cytosol)
   Genes: WP_025046885.1

89. Glucosamine-1-phosphate N-acetyltransferase, EC 2.3.1.157
   Acetyl-CoA + D-Glucosamine 1-phosphate -> N-Acetyl-D-glucosamine 1-phosphate + Coenzyme A + H+  (cytosol)
   Genes: WP_025048922.1

90. UDP-N-acetylglucosamine diphosphorylase, EC 2.7.7.23
   N-Acetyl-D-glucosamine 1-phosphate + H+ + UTP -> Diphosphate + UDP-N-acetyl-D-glucosamine  (cytosol)
   Genes: WP_025048922.1

91. UDP-N-acetylglucosamine 1-carboxyvinyltransferase, EC 2.5.1.7
   Phosphoenolpyruvate + UDP-N-acetyl-D-glucosamine -> Phosphate + UDP-N-acetyl-3-O-(1-carboxyvinyl)-D-glucosamine  (cytosol)
   Genes: WP_025049620.1

92. UDP-N-acetylenolpyruvoylglucosamine reductase, EC 1.3.1.98
   H+ + Nicotinamide adenine dinucleotide phosphate - reduced + UDP-N-acetyl-3-O-(1-carboxyvinyl)-D-glucosamine -> Nicotinamide adenine dinucleotide phosphate + UDP-N-acetylmuramate  (cytosol)
   Genes: WP_025048869.1

93. UDP-N-acetylmuramoyl-L-alanine synthetase, EC 6.3.2.8
   L-Alanine + ATP + UDP-N-acetylmuramate -> ADP + H+ + Phosphate + UDP-N-acetylmuramoyl-L-alanine  (cytosol)
   Genes: murC

94. UDP-N-acetylmuramoyl-L-alanyl-D-glutamate synthetase, EC 6.3.2.9
   ATP + D-Glutamate + UDP-N-acetylmuramoyl-L-alanine -> ADP + H+ + Phosphate + UDP-N-acetylmuramoyl-L-alanyl-D-glutamate  (cytosol)
   Genes: WP_025048860.1

95. UDP-N-acetylmuramoyl-L-alanyl-D-glutamyl-meso-2,6-diaminopimelate synthetase, EC 6.3.2.13
   Meso-2,6-Diaminoheptanedioate + ATP + UDP-N-acetylmuramoyl-L-alanyl-D-glutamate -> ADP + H+ + Phosphate + UDP-N-acetylmuramoyl-L-alanyl-D-gamma-glutamyl-meso-2,6-diaminopimelate  (cytosol)
   Genes: WP_025048856.1

96. Alpha-D-glucose cytidylyltransferase, EC 2.7.7.33
   CTP + D-Glucose 1-phosphate + H+ <-> Diphosphate + CDP-glucose  (cytosol)

97. CDP glucose 4 6 dehydratase, EC 4.2.1.45
   CDP-glucose -> H2O + CDP-4-dehydro-6-deoxy-D-glucose  (cytosol)

98. CDP 4 dehydro 6 deoxyglucose reductase
   H+ + Nicotinamide adenine dinucleotide - reduced + CDP-4-dehydro-6-deoxy-D-glucose -> H2O + Nicotinamide adenine dinucleotide + CDP-4-dehydro-3-6-dideoxy-D-glucose  (cytosol)

99. CDP abequose synthase
   H+ + Nicotinamide adenine dinucleotide - reduced + CDP-4-dehydro-3-6-dideoxy-D-glucose -> Nicotinamide adenine dinucleotide + CDP-abequose  (cytosol)

100. Glucose-1-phosphate thymidylyltransferase, EC 2.7.7.24
   DTTP + D-Glucose 1-phosphate + H+ -> DTDPglucose + Diphosphate  (cytosol)
   Genes: rfbA

101. DTDPglucose 4,6-dehydratase, EC 4.2.1.46
   DTDPglucose -> DTDP-4-dehydro-6-deoxy-D-glucose + H2O  (cytosol)
   Genes: WP_025046849.1 or WP_025049208.1

102. DTDP-4-dehydrorhamnose 3,5-epimerase, EC 5.1.3.13
   DTDP-4-dehydro-6-deoxy-D-glucose -> DTDP-4-dehydro-6-deoxy-L-mannose  (cytosol)
   Genes: WP_025049207.1

103. DTDP-4-dehydrorhamnose reductase, EC 1.1.1.133
   DTDP-4-dehydro-6-deoxy-L-mannose + H+ + Nicotinamide adenine dinucleotide phosphate - reduced -> DTDP-L-rhamnose + Nicotinamide adenine dinucleotide phosphate  (cytosol)
   Genes: WP_025049209.1

104. UTP-glucose-1-phosphate uridylyltransferase (irreversible), EC 2.7.7.9
   D-Glucose 1-phosphate + H+ + UTP -> Diphosphate + UDPglucose  (cytosol)
   Genes: galU

105. UDPglucose 6-dehydrogenase, EC 1.1.1.22
   H2O + 2 Nicotinamide adenine dinucleotide + UDPglucose -> 3 H+ + 2 Nicotinamide adenine dinucleotide - reduced + UDP-D-glucuronate  (cytosol)
   Genes: WP_025048479.1 or WP_025049667.1

106. Glutamine-fructose-6-phosphate transaminase, EC 2.6.1.16
   D-Fructose 6-phosphate + L-Glutamine -> D-Glucosamine 6-phosphate + L-Glutamate  (cytosol)
   Genes: WP_025047571.1 or WP_025048921.1

107. Phosphoglucosamine mutase, EC 5.4.2.10
   D-Glucosamine 1-phosphate <-> D-Glucosamine 6-phosphate  (cytosol)
   Genes: WP_025048820.1

108. Glutamate racemase, EC 5.1.1.3
   D-Glutamate <-> L-Glutamate  (cytosol)
   Genes: WP_025049008.1

109. Myo-inositol 1-phosphatase, EC 3.1.3.25
   H2O + 1D-myo-Inositol 1-phosphate -> Myo-Inositol + Phosphate  (cytosol)
   Genes: WP_025046510.1 or WP_025046693.1 or WP_025049398.1

110. O-antigen Acetyl-Transferase
   Acetyl-CoA + Undecaprenyl diphosphate galactose-rhamnose-mannose-abequose -> Coenzyme A + Undecaprenyl diphosphate galactose-rhamnose-mannose-abequose-acetyl  (cytosol)

111. Undecaprenyl-diphosphatase
   H2O + Undecaprenyl diphosphate -> H+ + Phosphate + Undecaprenyl phosphate  (cytosol)
   Genes: WP_025047294.1

112. GDP-mannose phyrophosphatase, EC 3.6.1.21
   GDP-D-mannose + H2O -> GMP + 2 H+ + D-Mannose 1-phosphate  (cytosol)

113. Mannose-1-phosphate guanylyltransferase (GDP), EC 2.7.7.22
   GDP + H+ + D-Mannose 1-phosphate -> GDP-D-mannose + Phosphate  (cytosol)
   Genes: WP_025048480.1 or WP_037918806.1